Pathway: Biosynthesis of various other secondary metabolites - Yersinia pestis CO92 (biovar Orientalis)
KEGG pathway ype00997
Organism: Yersinia pestis CO92 (biovar Orientalis) (Prokaryotes > Bacteria > Enterobacteria > Yersinia)
Derived from the reference map by orthology, which does not show that the pathway is active here.
Class: Metabolism > Biosynthesis of other secondary metabolites

[Reactions]
L-Lysine => N6-Hydroxy-L-lysine. L-Lysine + Oxygen + NADPH + H+ <=> N6-Hydroxy-L-lysine + NADP+ + H2O (R00448, EC 1.14.13.59). Catalysed by lysine N6-hydroxylase: iucD (YPO0993).
N6-Hydroxy-L-lysine => N6-Acetyl-N6-hydroxy-L-lysine. Acetyl-CoA + N6-Hydroxy-L-lysine <=> CoA + N6-Acetyl-N6-hydroxy-L-lysine (R03168, EC 2.3.1.102). Catalysed by acetyl CoA:N6-hydroxylysine acetyl transferase: iucB (YPO0991).
N2-Citryl-N6-acetyl-N6-hydroxy-L-lysine => Aerobactin. N2-Citryl-N6-acetyl-N6-hydroxy-L-lysine + N6-Acetyl-N6-hydroxy-L-lysine + ATP <=> Aerobactin + AMP + Diphosphate (R10091, EC 6.3.2.39). Catalysed by aerobactin synthase: iucC (YPO0992).

[Compounds on the reference map, across all species]
Pyruvate; Acetyl-CoA; L-Glutamate; 2-Oxoglutarate; Oxaloacetate; L-Alanine; L-Lysine; L-Aspartate; L-Serine; L-Ornithine; L-Tryptophan; L-Phenylalanine; L-Tyrosine; Malonyl-CoA; D-Fructose 6-phosphate; Anthranilate; Isopentenyl diphosphate; 3-Phospho-D-glycerate; Chorismate; D-Erythrose 4-phosphate; Geranylgeranyl diphosphate; L-Aspartate 4-semialdehyde; trans,trans-Farnesyl diphosphate; D-Ornithine; O-Phospho-L-serine; N6-Hydroxy-L-lysine; L-2,3-Diaminopropanoate; N6-Acetyl-N6-hydroxy-L-lysine; 2-Amino-4-chloro-4-pentenoic acid; Aerobactin; 3-Amino-4-hydroxybenzoate; N2-Citryl-N6-acetyl-N6-hydroxy-L-lysine; 2-Amino-4,5-dihydroxy-6-oxo-7-(phosphooxy)heptanoate; Grixazone B; Cyclooctat-9-en-7-ol; Dihydromonacolin L acid; 3alpha-Hydroxy-3,5-dihydromonacolin L acid; Monacolin L acid; Monacolin J acid; Dihydromonacolin L-[acyl-carrier protein]; (S)-2-Methylbutanoyl-[acp]; Lovastatin acid; N-[(2S)-2-Amino-2-carboxyethyl]-L-glutamate; (2S)-3-(4-Hydroxyphenyl)-2-isocyanopropanoate; (2E)-3-(4-Hydroxyphenyl)-2-isocyanoprop-2-enoate; Cyclooctat-9-ene-5,7-diol; Cyclooctatin; 2-[(L-Alanin-3-ylcarbamoyl)methyl]-2-hydroxybutanedioate; 2-[(2-Aminoethylcarbamoyl)methyl]-2-hydroxybutanedioate; 2-[(L-Alanin-3-ylcarbamoyl)methyl]-3-(2-aminoethylcarbamoyl)-2-hydroxypropanoate; Staphyloferrin B; N5-Citryl-D-ornithine; Staphyloferrin A; 4-Chloro-L-lysine; L-Propargylglycine; gamma-L-Glutamyl-L-propargylglycine; L-gamma-Glutamyl-(3R)-L-beta-ethynylserine; L-beta-Ethynylserine; Cyclo(L-Trp-L-Phe); N-Methyl-cyclo(L-Trp-L-Phe); (-)-Ditryptophenaline; Fumiquinazoline F; Fumiquinazoline F-indoline-2',3'-diol; Fumiquinazoline A; Fumiquinazoline C; Fumiquinazoline D; Paerucumarin

[Related pathways]
Glycolysis / Gluconeogenesis; Citrate cycle (TCA cycle); Alanine, aspartate and glutamate metabolism; Glycine, serine and threonine metabolism; Phenylalanine, tyrosine and tryptophan biosynthesis; Terpenoid backbone biosynthesis
